Path2Models BMID000000141273: Pyrimidine metabolism
Organism: Brucella microti (strain CCM 4915)
63 reactions and 70 genes.
The model assigns no subsystems; reactions are grouped by the KEGG pathway of their KEGG reaction, so a group may be only a fragment of its pathway. Arrows are two-way because the pipeline did not curate directions.

1. ATP:UMP phosphotransferase (MNXR56029_i), EC 2.7.4.14, 2.7.4.22, 2.7.4.25, 2.7.4.4
   UDP + ADP <=> ATP + UMP(2-)  (intracellular)
   Genes: BMI_I1171 or BMI_I27 or MetaCyc_GJUE_1168_MONOMER or MetaCyc_GJUE_27_MONOMER

2. UMP:diphosphate phospho-alpha-D-ribosyltransferase (MNXR56037_i), EC 2.4.2.9
   uracil + 5-phosphoribosyl diphosphate <=> diphosphate(3-) + UMP(2-)  (intracellular)
   Genes: BMI_II1067 or MetaCyc_GJUE_3269_MONOMER

3. Orotidine-5'-phosphate:diphosphate phospho-alpha-D-ribosyl-transferase (MNXR55810_i), EC 2.4.2.10
   orotate + 5-phosphoribosyl diphosphate <=> diphosphate(3-) + orotidine 5'-phosphate(3-)  (intracellular)
   Genes: BMI_I652 or MetaCyc_GJUE_650_MONOMER

4. orotidine-5'-phosphate carboxy-lyase (UMP-forming) (MNXR3967_i), EC 4.1.1.23
   H(+) + orotidine 5'-phosphate(3-) <=> CO(2) + UMP(2-)  (intracellular)
   Genes: BMI_I2150 or MetaCyc_GJUE_2146_MONOMER

5. N-Carbamoyl-beta-alanine amidohydrolase (MNXR5290_i), EC 3.5.1.6
   2 H(+) + H2O + N-carbamoyl-beta-alaninate <=> CO(2) + beta-alanine zwitterion + NH4(+)  (intracellular)
   Genes: BMI_I285

6. 3-Ureidoisobutyrate amidohydrolase (MNXR59693_i), EC 3.5.1.6
   2 H(+) + 3-ureido-isobutyrate + H2O <=> CO(2) + NH4(+) + 3-aminoisobutyric acid  (intracellular)
   Genes: BMI_I285

7. CTP aminohydrolase (MNXR1476_i), EC 3.5.4.13
   H(+) + H2O + CTP(3-) <=> UTP (3-) + NH4(+)  (intracellular)
   Genes: BMI_I312

8. UTP:ammonia ligase (ADP-forming) (MNXR1317_i), EC 6.3.4.2
   2 H(+) + CTP(3-) + ADP + phosphate <=> UTP (3-) + NH4(+) + ATP  (intracellular)
   Genes: BMI_I1146

9. dCTP aminohydrolase (MNXR1475_i), EC 3.5.4.13, 3.5.4.14
   H(+) + H2O + dCTP(3-) <=> NH4(+) + dUTP(3-)  (intracellular)
   Genes: BMI_I312 or MetaCyc_GJUE_2403_MONOMER or MetaCyc_GJUE_312_MONOMER

10. dUTP nucleotidohydrolase (MNXR1816_i), EC 3.6.1.19, 3.6.1.23
   H2O + dUTP(3-) <=> H(+) + diphosphate(3-) + dUMP  (intracellular)
   Genes: BMI_I1696 or BMI_I178 or MetaCyc_GJUE_1692_MONOMER

11. ATP:dUMP phosphotransferase (MNXR56041_i), EC 2.7.4.14, 2.7.4.22, 2.7.4.25, 2.7.4.4, 2.7.4.9, 2.7.4.-
   dUDP + ADP <=> dUMP + ATP  (intracellular)
   Genes: BMI_I993

12. 5,10-Methylenetetrahydrofolate:dUMP C-methyltransferase (MNXR5095_i), EC 2.1.1.45
   (6R)-5,10-methylenetetrahydrofolate + dUMP <=> dTMP + dihydrofolate(2-)  (intracellular)
   Genes: BMI_I1410 or MetaCyc_GJUE_1406_MONOMER

13. ATP:dTMP phosphotransferase (MNXR55303_i), EC 2.7.4.12, 2.7.4.9
   dTDP + ADP <=> dTMP + ATP  (intracellular)
   Genes: BMI_I993 or MetaCyc_GJUE_992_MONOMER

14. Thymidylate 5'-phosphohydrolase (MNXR3878_i), EC 3.1.3.35, 3.1.3.5
   H2O + dTMP <=> thymidine + phosphate  (intracellular)
   Genes: BMI_I883

15. ATP:thymidine 5'-phosphotransferase (MNXR5091_i), EC 2.7.1.21
   H(+) + dTMP + ADP <=> ATP + thymidine  (intracellular)

16. thymidine:phosphate deoxy-alpha-D-ribosyltransferase (MNXR5093_i), EC 2.4.2.2, 2.4.2.4
   thymidine + phosphate <=> thymine + 2-deoxy-alpha-D-ribose 1-phosphate(2-)  (intracellular)

17. 5,6-Dihydrothymine:NADP+ oxidoreductase (MNXR1811_i), EC 1.3.1.2
   H(+) + thymine + NADPH <=> NADP(+) + 5,6-dihydrothymine  (intracellular)
   Genes: MetaCyc_GJUE_288_MONOMER

18. 5,6-Dihydrothymine amidohydrolase (MNXR55230_i), EC 3.5.2.2
   H2O + 5,6-dihydrothymine <=> H(+) + 3-ureido-isobutyrate  (intracellular)
   Genes: BMI_I284 or MetaCyc_GJUE_284_MONOMER

19. 5,6-Dihydrothymine:NAD+ oxidoreductase (MNXR9422_i), EC 1.3.1.1
   H(+) + NADH(2-) + thymine <=> 5,6-dihydrothymine + NAD(+)  (intracellular)
   Genes: MetaCyc_GJUE_288_MONOMER

20. (S)-dihydroorotate:NAD+ oxidoreductase (MNXR5700_i), EC 1.3.1.14, 1.3.3.2, 1.3.99.11
   H(+) + NADH(2-) + orotate <=> (S)-dihydroorotate + NAD(+)  (intracellular)
   Genes: BMI_I317 or MetaCyc_GJUE_317_MONOMER

21. (S)-dihydroorotate amidohydrolase (MNXR1576_i), EC 3.5.2.3
   H2O + (S)-dihydroorotate <=> H(+) + N-carbamoyl-L-aspartate(2-)  (intracellular)
   Genes: BMI_I666 or BMI_II596 or MetaCyc_GJUE_2798_MONOMER or MetaCyc_GJUE_664_MONOMER

22. carbamoyl-phosphate:L-aspartate carbamoyltransferase (MNXR856_i), EC 2.1.3.2
   H(+) + N-carbamoyl-L-aspartate(2-) + phosphate <=> carbamoyl phosphate(2-) + L-aspartate(1-)  (intracellular)
   Genes: BMI_II595 or MetaCyc_GJUE_2797_MONOMER

23. hydrogen-carbonate:L-glutamine amido-ligase (ADP-forming, carbamate-phosphorylating) (MNXR33037_i), EC 6.3.5.5
   H2O + 2 ATP + L-glutamine zwitterion + bicarbonate <=> 2 H(+) + carbamoyl phosphate(2-) + 2 ADP + L-glutamate + phosphate  (intracellular)
   Genes: BMI_I1498 or BMI_I1503 or MetaCyc_GJUE_1494_MONOMER or MetaCyc_GJUE_1499_MONOMER

24. UTP:L-glutamine amido-ligase (ADP-forming) (MNXR32700_i), EC 6.3.4.2
   2 H(+) + CTP(3-) + ADP + L-glutamate + phosphate <=> UTP (3-) + H2O + ATP + L-glutamine zwitterion  (intracellular)
   Genes: BMI_I1146 or MetaCyc_GJUE_1143_MONOMER

25. UTP:RNA uridylyltransferase (MNXR59158_i), EC 2.7.7.48, 2.7.7.52, 2.7.7.6
   diphosphate(3-) + A 3'-phosphopolynucleotide <=> UTP (3-) + A 3'-phosphopolynucleotide  (intracellular)
   Genes: BMI_I1220 or BMI_I1252 or BMI_I1253 or BMI_I650

26. polyribonucleotide:phosphate uridylyltransferase (MNXR59153_i), EC 2.7.7.8
   UDP + A 3'-phosphopolynucleotide <=> A 3'-phosphopolynucleotide + phosphate  (intracellular)
   Genes: BMI_I2190

27. CTP:RNA cytidylyltransferase (DNA-directed) (MNXR59157_i), EC 2.7.7.48, 2.7.7.6
   A 3'-phosphopolynucleotide + CTP(3-) <=> diphosphate(3-) + A 3'-phosphopolynucleotide  (intracellular)
   Genes: BMI_I1220 or BMI_I1252 or BMI_I1253 or BMI_I650

28. polyribonucleotide:phosphate cytidylyltransferase (MNXR59155_i), EC 2.7.7.8
   CDP + A 3'-phosphopolynucleotide <=> A 3'-phosphopolynucleotide + phosphate  (intracellular)
   Genes: BMI_I2190

29. Deoxycytidine triphosphate:DNA deoxynucleotidyltransferase (DNA-directed) (MNXR14584_i), EC 2.7.7.7
   diphosphate(3-) + DNA <=> dCTP(3-) + DNA  (intracellular)
   Genes: BMI_I126 or BMI_I2 or BMI_I2079 or BMI_I2093 or BMI_I37 or BMI_I685 or BMI_I825 or BMI_I994 or BMI_II622 or BMI_II999

30. ATP:dCDP phosphotransferase (MNXR55764_i), EC 2.7.4.6
   H(+) + ATP + dCDP <=> dCTP(3-) + ADP  (intracellular)
   Genes: BMI_I689 or MetaCyc_GJUE_687_MONOMER

31. deoxythymidine triphosphate:DNA deoxynucleotidyltransferase (DNA-directed) (MNXR14585_i), EC 2.7.7.7
   diphosphate(3-) + DNA <=> dTTP(3-) + DNA  (intracellular)
   Genes: BMI_I126 or BMI_I2 or BMI_I2079 or BMI_I2093 or BMI_I37 or BMI_I685 or BMI_I825 or BMI_I994 or BMI_II622 or BMI_II999

32. ATP:dTDP phosphotransferase (MNXR55761_i), EC 2.7.4.6
   H(+) + dTDP + ATP <=> dTTP(3-) + ADP  (intracellular)
   Genes: BMI_I689 or MetaCyc_GJUE_687_MONOMER

33. Uridine triphosphate pyrophosphohydrolase (MNXR3903_i), EC 3.1.3.31, 3.1.4.1, 3.6.1.19, 3.6.1.23, 3.6.1.8, 3.6.1.9
   H(+) + diphosphate(3-) + UMP(2-) <=> UTP (3-) + H2O  (intracellular)
   Genes: BMI_I1072 or BMI_I178

34. ATP:UDP phosphotransferase (MNXR55759_i), EC 2.7.4.6
   H(+) + UDP + ATP <=> UTP (3-) + ADP  (intracellular)
   Genes: BMI_I689

35. CTP diphosphohydrolase (diphosphate-forming) (MNXR3899_i), EC 3.6.1.-, 3.6.1.19, 3.6.1.8
   H2O + CTP(3-) <=> H(+) + diphosphate(3-) + CMP  (intracellular)
   Genes: BMI_I1072

36. (S)-dihydroorotate:fumarate oxidoreductase (MNXR9364_i), EC 1.3.98.1
   orotate + succinate(2-) <=> (S)-dihydroorotate + fumarate(2-)  (intracellular)
   Genes: BMI_I317 or MetaCyc_GJUE_317_MONOMER

37. (S)-dihydroorotate:quinone oxidoreductase (MNXR59294_i), EC 1.3.5.2
   orotate + a quinol <=> a quinone + (S)-dihydroorotate  (intracellular)
   Genes: BMI_I317

38. 5,6-Dihydrouracil:NAD+ oxidoreductase (MNXR5810_i), EC 1.3.1.1
   H(+) + NADH(2-) + uracil <=> 5,6-dihydrouracil + NAD(+)  (intracellular)
   Genes: MetaCyc_GJUE_288_MONOMER

39. 5,6-Dihydrouracil amidohydrolase (MNXR1580_i), EC 3.5.2.2
   H2O + 5,6-dihydrouracil <=> H(+) + N-carbamoyl-beta-alaninate  (intracellular)
   Genes: BMI_I284 or MetaCyc_GJUE_284_MONOMER

40. 5,6-Dihydrouracil:NADP+ oxidoreductase (MNXR1810_i), EC 1.3.1.1, 1.3.1.2
   H(+) + uracil + NADPH <=> NADP(+) + 5,6-dihydrouracil  (intracellular)
   Genes: MetaCyc_GJUE_288_MONOMER

41. NADPH:oxidized-thioredoxin oxidoreductase (MNXR5117_i), EC 1.6.4.5, 1.8.1.9
   H(+) + thioredoxin disulfide + NADPH <=> thioredoxin + NADP(+)  (intracellular)
   Genes: BMI_I1030 or BMI_I1513 or MetaCyc_GJUE_1029_MONOMER or MetaCyc_GJUE_1509_MONOMER

42. 2'-Deoxyuridine 5'-diphosphate:oxidized-thioredoxin 2'-oxidoreductase (MNXR55892_i), EC 1.17.4.1
   thioredoxin + UDP <=> thioredoxin disulfide + H2O + dUDP  (intracellular)
   Genes: BMI_I1046 or BMI_II310 or BMI_II311

43. ATP:dUDP phosphotransferase (MNXR55763_i), EC 2.7.4.6
   H(+) + ATP + dUDP <=> dUTP(3-) + ADP  (intracellular)
   Genes: BMI_I689 or MetaCyc_GJUE_687_MONOMER

44. 2'-Deoxycytidine diphosphate:oxidized-thioredoxin 2'-oxidoreductase (MNXR55890_i), EC 1.17.4.1
   thioredoxin + CDP <=> thioredoxin disulfide + H2O + dCDP  (intracellular)
   Genes: BMI_I1046 or BMI_II310 or BMI_II311 or MetaCyc_GJUE_2512_MONOMER or MetaCyc_GJUE_2513_MONOMER or MetaCyc_GJUE_1045_MONOMER

45. ATP:dCMP phosphotransferase (MNXR55188_i), EC 2.7.4.14, 2.7.4.25, 2.7.4.-
   dCDP + ADP <=> dCMP(2-) + ATP  (intracellular)
   Genes: BMI_I27 or MetaCyc_GJUE_27_MONOMER

46. 2'-Deoxycytidine 5'-monophosphate phosphohydrolase (MNXR3876_i), EC 3.1.3.-, 3.1.3.5
   H2O + dCMP(2-) <=> 2'-deoxycytidine + phosphate  (intracellular)
   Genes: BMI_I883

47. Deoxycytidine aminohydrolase (MNXR1478_i), EC 3.5.4.14, 3.5.4.5
   H(+) + H2O + 2'-deoxycytidine <=> NH4(+) + 2'-deoxyuridine  (intracellular)
   Genes: MetaCyc_GJUE_2403_MONOMER

48. dCMP aminohydrolase (MNXR1461_i), EC 3.5.4.12, 3.5.4.14
   H(+) + H2O + dCMP(2-) <=> NH4(+) + dUMP  (intracellular)
   Genes: MetaCyc_GJUE_2859_MONOMER

49. Cytidine aminohydrolase (MNXR1374_i), EC 3.5.4.5
   H(+) + H2O + cytidine <=> NH4(+) + uridine  (intracellular)
   Genes: MetaCyc_GJUE_2859_MONOMER

50. Cytosine aminohydrolase (MNXR1306_i), EC 3.5.4.1
   H(+) + H2O + cytosine <=> NH4(+) + uracil  (intracellular)

51. uracil hydro-lyase (adding D-ribose 5-phosphate;pseudouridine-5'-phosphate-forming) (MNXR56054_i), EC 3.2.-.-, 4.2.1.70
   H2O + pseudouridine 5'-phosphate(2-) <=> uracil + D-ribose 5-phosphate  (intracellular)
   Genes: MetaCyc_GJUE_1000_MONOMER or MetaCyc_GJUE_2184_MONOMER

52. Uridine:phosphate alpha-D-ribosyltransferase (MNXR4548_i), EC 2.4.2.2, 2.4.2.3
   uridine + phosphate <=> uracil + alpha-D-ribose 1-phosphate(2-)  (intracellular)

53. Uridine 5'-monophosphate phosphohydrolase (MNXR3875_i), EC 3.1.3.1, 3.1.3.2, 3.1.3.25, 3.1.3.31, 3.1.3.5, 3.1.4.16
   H2O + UMP(2-) <=> uridine + phosphate  (intracellular)
   Genes: BMI_I883

54. GTP:uridine 5'-phosphotransferase (MNXR56043_i), EC 2.7.1.48
   H(+) + uridine + GTP <=> H(+) + GDP(2-) + UMP(2-)  (intracellular)

55. GTP:cytidine 5'-phosphotransferase (MNXR55181_i), EC 2.7.1.-, 2.7.1.48
   H(+) + cytidine + GTP <=> H(+) + GDP(2-) + CMP  (intracellular)

56. UDP-glucose glucophosphohydrolase (MNXR39729_i), EC 3.6.1.45, 3.6.1.8, 3.6.1.9
   H2O + UDP-D-glucose(2-) <=> 2 H(+) + UMP(2-) + alpha-D-glucose 1-phosphate(2-)  (intracellular)
   Genes: BMI_I1072

57. ATP:uridine 5'-phosphotransferase (MNXR5306_i), EC 2.7.1.48
   H(+) + ADP + UMP(2-) <=> uridine + ATP  (intracellular)

58. dCDP nucleotidohydrolase (MNXR55753_i), EC 3.6.1.12, 3.6.1.15, 3.6.1.19, 3.6.1.6, 3.6.1.9
   H2O + dCDP <=> H(+) + dCMP(2-) + phosphate  (intracellular)
   Genes: BMI_I27

59. ATP:CDP phosphotransferase (MNXR55760_i), EC 2.7.4.3, 2.7.4.6
   H(+) + CDP + ATP <=> CTP(3-) + ADP  (intracellular)
   Genes: BMI_I689 or MetaCyc_GJUE_687_MONOMER

60. ATP:CMP phosphotransferase (MNXR55182_i), EC 2.7.4.14, 2.7.4.25, 2.7.4.3
   CDP + ADP <=> ATP + CMP  (intracellular)
   Genes: BMI_I27 or MetaCyc_GJUE_27_MONOMER

61. Cytidine-5'-monophosphate phosphohydrolase (MNXR3877_i), EC 3.1.3.1, 3.1.3.2, 3.1.3.5
   H2O + CMP <=> cytidine + phosphate  (intracellular)
   Genes: BMI_I883

62. ATP:cytidine 5'-phosphotransferase (MNXR1376_i), EC 2.7.1.-, 2.7.1.48, 2.7.1.76
   H(+) + CMP + ADP <=> ATP + cytidine  (intracellular)

63. ATP:pseudouridine 5'-phosphotransferase (MNXR8046_i), EC 2.7.1.83
   H(+) + pseudouridine 5'-phosphate(2-) + ADP <=> ATP + pseudouridine  (intracellular)

Genes: BMI_I1046, BMI_II310, BMI_II311, BMI_I1171, BMI_I27, MetaCyc_GJUE_1168_MONOMER, MetaCyc_GJUE_27_MONOMER, BMI_I1498, BMI_I1503, MetaCyc_GJUE_1494_MONOMER, MetaCyc_GJUE_1499_MONOMER, BMI_II595, MetaCyc_GJUE_2797_MONOMER, BMI_I666, BMI_II596, MetaCyc_GJUE_2798_MONOMER, MetaCyc_GJUE_664_MONOMER, BMI_I317, MetaCyc_GJUE_317_MONOMER, BMI_I652, MetaCyc_GJUE_650_MONOMER, BMI_I2190, BMI_I1220, BMI_I1252, BMI_I1253, BMI_I650, BMI_I689, BMI_I312, BMI_I1146, MetaCyc_GJUE_1143_MONOMER, BMI_II1067, MetaCyc_GJUE_3269_MONOMER, BMI_I883, BMI_I284, MetaCyc_GJUE_284_MONOMER, BMI_I285, MetaCyc_GJUE_687_MONOMER, BMI_I1030, BMI_I1513, MetaCyc_GJUE_1029_MONOMER, MetaCyc_GJUE_1509_MONOMER, MetaCyc_GJUE_2512_MONOMER, MetaCyc_GJUE_2513_MONOMER, MetaCyc_GJUE_1045_MONOMER, MetaCyc_GJUE_2403_MONOMER, MetaCyc_GJUE_312_MONOMER, BMI_I126, BMI_I2, BMI_I2079, BMI_I2093, BMI_I37, BMI_I685, BMI_I825, BMI_I994, BMI_II622, BMI_II999, BMI_I1696, BMI_I178, MetaCyc_GJUE_1692_MONOMER, BMI_I993, BMI_I1410, MetaCyc_GJUE_1406_MONOMER, MetaCyc_GJUE_992_MONOMER, BMI_I2150, MetaCyc_GJUE_2146_MONOMER, BMI_I1072, MetaCyc_GJUE_1000_MONOMER, MetaCyc_GJUE_2184_MONOMER, MetaCyc_GJUE_288_MONOMER, MetaCyc_GJUE_2859_MONOMER